One subsystem of AGORA2 Neisseria macacae ATCC 33926, a genome-scale metabolic model of Neisseria macacae ATCC 33926, version 2.01: 4 reactions and 3 genes.
Reactions are grouped by the subsystem they have in other AGORA2 strains.

reaction | equation | compartment | EC | gene rule | PMID
Aminobutyraldehyde Dehydrogenase | 4-Aminobutanal + H2O + NAD+ => 4-Aminobutanoate + 2 H+ + NADH | cytoplasm | 1.2.1.-, 1.2.1.19, 1.2.1.3 | g.28897.CDS.546 or g.28897.CDS.876 | -
4-Aminobutyraldehyde:nad[c]+ oxidoreductase | 4-Aminobutanal + H2O + NADP+ <=> 4-Aminobutanoate + 2 H+ + NADPH | cytoplasm | 1.2.1.3 | g.28897.CDS.546 | -
Aspartate 1-Decarboxylase | L-aspartate + H+ => beta-alanine + CO2 | cytoplasm | 4.1.1.11, 4.1.1.15 | 997348.4.1820.peg | -
Beta-Aminopropion Aldehyde:NAD+ Oxidoreductase | beta-Aminopropion aldehyde + H2O + NAD+ => beta-alanine + 2 H+ + NADH | cytoplasm | - | g.28897.CDS.546 | -

Subsystem: Beta-alanine metabolism